Organism: Kitasatospora atroaurantiaca. Proteins placed by automatic annotation (unreviewed entries).

Member: diacylglycerol O-acyltransferase (EC 2.3.1.20). Genes: FB465_6981 (A0A561F1N0)
  an acyl-CoA + a 1,2-diacyl-sn-glycerol = a triacyl-sn-glycerol + CoA [RHEA:10868]

Pathway: triacylglycerol biosynthesis (glycerolipid metabolism) in Kitasatospora atroaurantiaca.
